Rimbp3
Organism: Mus musculus (translated from human by orthology)
Evidence: text mining, prediction, high-throughput screens or automatic expansion of pathway diagrams; not curated as such by hand
Identifier: Q3V0F0
Protein name: RIMS-binding protein 3

Text-mined or predicted regulation:
- Transcription factors without a cited paper, each regulates transcription of Rimbp3: E2f1 [PAZAR, DoRothEA confidence D]